Protein homeostasis > ubiquitin-proteasome system > membrane-associated protein degradation > ER-associated protein degradation (ERAD) > delivery to proteasome > ubiquitin shuttling factor (RAD23)
Pisum sativum, MapMan bin assignment (PLAZA 5.0)

Identifier: 19.2.4.2.4.1
Parent bin: Protein homeostasis > ubiquitin-proteasome system > membrane-associated protein degradation > ER-associated protein degradation (ERAD) > delivery to proteasome

Genes assigned to this bin (3):
- Psat3g205600
- Psat5g308200
- Psat6g228880
